Gut microbiome atlas model msp_0641: Reactions with no subsystem (part 1 of 2)
Organism: unclassified Ruminococcaceae (metagenomic species pangenome msp_0641)
350 reactions.

1. Triphosphate phosphohydrolase, EC 3.6.1.25, 3.6.1.1
   Phosphate + PPi -> H2O + Triphosphate  (cytosol)

2. ATP:polyphosphate phosphotransferase, EC 2.7.4.1
   ADP + H+ + Triphosphate -> ATP + PPi  (cytosol)

3. adenylate kinase (Inorganic triphosphate), EC 2.7.4.3
   AMP + H+ + Triphosphate <-> ADP + PPi  (cytosol)

4. Adenosine 3',5'-bisphosphate 3'(2')-phosphohydrolase, EC 3.1.3.7
   H2O + Adenosine 3-5-bisphosphate -> Phosphate + AMP + H+  (cytosol)

5. ATP:D-fructose 6-phosphotransferase, EC 2.7.1.1, 2.7.1.4
   ATP + D-Fructose -> ADP + D-fructose-6-phosphate  (cytosol)

6. Pyrophosphate:D-fructose-6-phosphate 1-phosphotransferase, EC 2.7.1.90
   PPi + D-fructose-6-phosphate -> Phosphate + H+ + D-fructose-1,6-bisphosphate  (cytosol)

7. CTP:D-fructose-6-phosphate 1-phosphotransferase, EC 2.7.1.11
   CTP + D-fructose-6-phosphate -> CDP + D-fructose-1,6-bisphosphate  (cytosol)

8. CTP:pyruvate O2-phosphotransferase, EC 2.7.1.40
   Phosphoenolpyruvate + CDP -> Pyruvate + CTP  (cytosol)

9. Cystathionine L-homocysteine-lyase (deaminating), EC 4.4.1.8
   H2O + Cystathionine <-> NH3 + Pyruvate + Homocysteine  (cytosol)

10. 2-Acetolactate pyruvate-lyase (carboxylating), EC 2.2.1.6
   TPP + ALCTT <-> Pyruvate + 2-Hydroxyethyl-ThPP  (cytosol)

11. rxn05938, EC 1.2.7.1
   CoA + Pyruvate + Oxidizedferredoxin -> CO2 + Acetyl-CoA + H+ + Reducedferredoxin  (cytosol)

12. Acetyl-CoA:kanamycin-B N6'-acetyltransferase, EC 2.3.1.82
   Acetyl-CoA + Bekanamycin -> CoA + H+ + N6'-Acetylkanamycin-B  (cytosol)

13. Acetyl-CoA:chloramphenicol O3-acetyltransferase, EC 2.3.1.28
   Acetyl-CoA + Chloramphenicol -> CoA + Chloramphenicol 3-acetate  (cytosol)

14. Acetyl-CoA:carbon-dioxide ligase (ADP-forming), EC 6.4.1.2
   Acetyl-CoA + Carboxybiotin-carboxyl-carrier protein -> Malonyl-CoA + Holo-[carboxylase]  (cytosol)

15. Biomass_Bacteria
   54.613 H2O + 59.98 ATP + 0.001787 NAD + 4.5e-05 NADH + 0.000335 NADPH + 0.000112 NADP + 0.000168 CoA + 0.01128 NH3 + 0.000223 FAD + 0.000223 Pyridoxal phosphate + 0.000223 S-Adenosyl-L-methionine + 0.000279 Acetyl-CoA + 0.2557 L-Glutamate + 0.000223 Heme + 0.003008 Mn2+ + 0.5953 Glycine + 0.003008 Zn2+ + 0.4991 L-Alanine + 0.2091 GTP + 0.3334 L-Lysine + 0.2342 L-Aspartate + 0.000223 GSH + 0.00376 Sulfate + 0.2874 L-Arginine + 0.1298 CTP + 0.2557 L-Glutamine + 0.2097 L-Serine + 0.000223 TPP + 0.003008 Cu2+ + 0.1493 L-Methionine + 0.1401 UTP + 0.004512 Ca2+ + 0.05523 L-Tryptophan + 0.18 L-Phenylalanine + 0.134 L-Tyrosine + 3.1e-05 Malonyl-CoA + 9.8e-05 Succinyl-CoA + 0.08899 L-Cysteine + 0.000223 Tetrahydrofolate + 0.004512 Cl- + 0.4378 L-Leucine + 0.02481 dATP + 0.03327 Putrescine + 0.0921 L-Histidine + 0.000223 5-10-Methylenetetrahydrofolate + 0.2148 L-Proline + 0.2342 L-Asparagine + 0.003008 Co2+ + 0.4119 L-Valine + 0.2465 L-Threonine + 0.000223 10-Formyltetrahydrofolate + 0.000223 Chorismate + 0.000223 Riboflavin + 0.02561 dGTP + 0.007519 Mg + 0.006744 Spermidine + 0.2823 L-Isoleucine + 0.000223 5-Methyltetrahydrofolate + 0.02561 dCTP + 0.02481 TTP + 0.000223 Siroheme + 5.5e-05 Bactoprenyl diphosphate + 0.006767 Fe2+ + 0.006767 fe3 + 0.001345 two linked disacharide tripeptide murein units (uncrosslinked, middle of chain) + 0.000605 two disacharide linked murein units, tripeptide crosslinked tetrapeptide (A2pm->D-ala) (middle of chain) + 0.005381 two linked disacharide tetrapeptide murein units (uncrosslinked, middle of chain) + 0.005448 two disacharide linked murein units, tetrapeptide corsslinked tetrapeptide (A2pm->D-ala) (middle of chain) + 0.000673 three disacharide linked murein units (tetrapeptide crosslinked tetrapeptide (A2pm->D-ala) & tetrapeptide corsslinked tetrapeptide (A2pm->D-ala)) (middle of chain) -> 59.81 ADP + 58.8062 Phosphate + 0.7498 PPi + 59.81 H+ + Biomass  (cytosol)

16. Spermidine acetyltransferase (N8), EC 2.3.1.57
   Acetyl-CoA + Spermidine -> CoA + H+ + N8-Acetylspermidine  (cytosol)

17. Spermidine acetyltransferase (spermine), EC 2.3.1.57
   2 Acetyl-CoA + Spermine -> 2 CoA + 2 H+ + N1,N12-Diacetylspermine  (cytosol)

18. Acetyl-CoA:histone acetyltransferase, EC 2.3.1.48
   Acetyl-CoA + Histone-L-lysine -> CoA + Acetylhistone  (cytosol)

19. acetyl-CoA:phosphinothricin N-acetyltransferase, EC 2.3.1.183
   Acetyl-CoA + Phosphinothricin <-> CoA + N-Acetylphinothricin  (cytosol)

20. Ferredoxin:NADP+ oxidoreductase, EC 1.18.1.2
   NADP + H+ + Reducedferredoxin <-> NADPH + Oxidizedferredoxin  (cytosol)

21. Reduced ferredoxin:H+ oxidoreductase, EC 1.12.7.2
   2 Oxidizedferredoxin + H2 -> 2 H+ + 2 Reducedferredoxin  (cytosol)

22. 2-oxoglutarate synthase (rev), EC 1.2.7.3
   CO2 + H+ + Succinyl-CoA + Reducedferredoxin <-> CoA + 2-Oxoglutarate + Oxidizedferredoxin  (cytosol)

23. 4-Hydroxy-L-glutamate:2-oxoglutarate aminotransferase, EC 2.6.1.23, 2.6.1.1
   2-Oxoglutarate + 4-Hydroxy-L-glutamate <-> L-Glutamate + 4-Hydroxy-2-oxoglutarate  (cytosol)

24. 10-Formyltetrahydrofolate:L-glutamate ligase (ADP-forming), EC 6.3.2.12, 6.3.2.17
   ATP + L-Glutamate + 10-Formyltetrahydrofolate -> ADP + Phosphate + H+ + 10-Formyl-THF-L-glutamate  (cytosol)

25. 10-Formyltetrahydrofolyl L-glutamate:L-glutamate gamma-ligase, EC 6.3.2.17
   ATP + L-Glutamate + 10-Formyl-THF-L-glutamate -> ADP + Phosphate + H+ + 10-Formyl-THF-polyglutamate  (cytosol)

26. Oxalosuccinate:NADP+ oxidoreductase (decarboxylating), EC 1.1.1.42
   NADPH + CO2 + 2-Oxoglutarate -> NADP + 2 H+ + Oxalosuccinate  (cytosol)

27. rxn11732, EC 1.1.1.95
   NADH + 2-Oxoglutarate + H+ -> NAD + 2-Hydroxyglutarate  (cytosol)

28. 2-oxobutanoate:ferredoxin 2-oxidoreductase (CoA-propionylating), EC 1.2.7.1, 1.2.7.2
   CoA + 2-Oxobutyrate + Oxidizedferredoxin <-> CO2 + H+ + Propionyl-CoA + Reducedferredoxin  (cytosol)

29. 3-(indol-3-yl)pyruvate:ferredoxin oxidoreductase, EC 1.2.7.8
   CO2 + H+ + S-2-(Indol-3-yl)acetyl-CoA + Reducedferredoxin -> CoA + Indolepyruvate + Oxidizedferredoxin  (cytosol)

30. Phosphoenolpyruvate:protein-L-histidine N-pros-phosphotransferase, EC 2.7.3.9
   Pyruvate + H+ + Protein N-pros-phosphohistidine -> Phosphoenolpyruvate + Protein histidine  (cytosol)

31. UTP:pyruvate O2-phosphotransferase, EC 2.7.1.40
   UDP + Phosphoenolpyruvate -> Pyruvate + UTP  (cytosol)

32. PDH2, EC 1.2.7.1
   CoA + Pyruvate + FMN + H+ -> CO2 + Acetyl-CoA + FMNH2  (cytosol)

33. TMDSf, EC 2.1.1.45
   5-10-Methylenetetrahydrofolate + dUMP + FMNH2 <-> FMN + Tetrahydrofolate + dTMP  (cytosol)

34. rxn90004, EC 2.7.1.40
   Pyruvate + dCTP <-> Phosphoenolpyruvate + dCDP  (cytosol)

35. ITP:pyruvate O2-phosphotransferase, EC 2.7.1.40
   Phosphoenolpyruvate + IDP -> Pyruvate + ITP  (cytosol)

36. rxn90005, EC 2.7.1.40
   Pyruvate + TTP <-> Phosphoenolpyruvate + dTDP  (cytosol)

37. ITP:D-fructose-6-phosphate 1-phosphotransferase, EC 2.7.1.11
   ITP + D-fructose-6-phosphate -> IDP + D-fructose-1,6-bisphosphate  (cytosol)

38. adentylate kinase (ITP), EC 2.7.4.3
   AMP + ITP <-> ADP + IDP  (cytosol)

39. ITP:Sedoheptulose 7-phosphate 1-phosphotransferase, EC 2.7.1.11
   ITP + Sedoheptulose7-phosphate -> IDP + Sedoheptulose 1,7-bisphosphate  (cytosol)

40. UTP:D-fructose-6-phosphate 1-phosphotransferase, EC 2.7.1.11
   UTP + D-fructose-6-phosphate -> UDP + D-fructose-1,6-bisphosphate  (cytosol)

41. UTP:Sedoheptulose 7-phosphate 1-phosphotransferase, EC 2.7.1.11
   UTP + Sedoheptulose7-phosphate -> UDP + Sedoheptulose 1,7-bisphosphate  (cytosol)

42. UDP-N-acetylglucosamine diphosphorylase, EC 2.7.7.23
   UTP + N-Acetyl-D-glucosamine1-phosphate <-> PPi + UDP-N-acetyl-D-galactosamine  (cytosol)

43. UDP-N-acetyl-D-galactosamine pyrophosphohydrolase (periplasm), EC 3.6.1.45
   H2O + UDP-N-acetyl-D-galactosamine -> UMP + N-Acetyl-D-galactosamine 1-phosphate  (cytosol)

44. UDPMurAc(oyl-L-Ala-D-gamma-Glu-L-Lys-D-Ala-D-Ala):undecaprenyl-, EC 2.7.8.13
   Undecaprenylphosphate + UDP-N-acetylmuramoyl-L-alanyl-D-glutamyl-L-lysyl-D-alanyl-D-alanine <-> UMP + N-acetylmuramoyl-L-alanyl-D-glutamyl-L-lysyl-D-alanyl-D-alanine-diphosphoundecaprenol  (cytosol)

45. (S)-2-Aceto-2-hydroxybutanoate pyruvate-lyase (carboxylating), EC 2.2.1.6
   2-Oxobutyrate + 2-Hydroxyethyl-ThPP -> TPP + 2-Aceto-2-hydroxybutanoate  (cytosol)

46. D-xylulose-5-phosphate:thiamin diphosphate, EC 2.2.1.1, 2.2.1.3
   TPP + D-Xylulose5-phosphate <-> Glyceraldehyde3-phosphate + 2-(1,2-Dihydroxyethyl)-TPP  (cytosol)

47. D-Sedoheptulose-7-phosphate:thiamin diphosphate, EC 2.2.1.1
   TPP + Sedoheptulose7-phosphate <-> ribose-5-phosphate + 2-(1,2-Dihydroxyethyl)-TPP  (cytosol)

48. CTP:Sedoheptulose 7-phosphate 1-phosphotransferase, EC 2.7.1.11
   CTP + Sedoheptulose7-phosphate -> CDP + Sedoheptulose 1,7-bisphosphate  (cytosol)

49. CTP:N-acylneuraminate cytidylyltransferase, EC 2.7.7.43
   CTP + N-Acylneuraminate -> PPi + CMP-N-acylneuraminate  (cytosol)

50. CDP-diacylglycerol synthetase (n-C12:0), EC 2.7.7.41
   CTP + 1,2-didodecanoyl-sn-glycerol 3-phosphate <-> PPi + CDP-1,2-didodecanoylglycerol  (cytosol)

51. Phosphatidylglycerol synthase (n-C12:0), EC 2.7.8.5
   Glycerol-3-phosphate + CDP-1,2-didodecanoylglycerol <-> CMP + Phosphatidylglycerophosphate didodecanoyl  (cytosol)

52. CDP-diacylglycerol synthetase (n-C14:0), EC 2.7.7.41
   CTP + 1,2-ditetradecanoyl-sn-glycerol 3-phosphate <-> PPi + CDP-1,2-ditetradecanoylglycerol  (cytosol)

53. Phosphatidylglycerol synthase (n-C14:0), EC 2.7.8.5
   Glycerol-3-phosphate + CDP-1,2-ditetradecanoylglycerol <-> CMP + Phosphatidylglycerophosphate ditetradecanoyl  (cytosol)

54. CDP-diacylglycerol synthetase (n-C14:1), EC 2.7.7.41
   CTP + 1,2-ditetradec-7-enoyl-sn-glycerol 3-phosphate <-> PPi + CDP-1,2-ditetradec-7-enoylglycerol  (cytosol)

55. Phosphatidylglycerol synthase (n-C14:1), EC 2.7.8.5
   Glycerol-3-phosphate + CDP-1,2-ditetradec-7-enoylglycerol <-> CMP + Phosphatidylglycerophosphate ditetradec-7-enoyl  (cytosol)

56. CDP-diacylglycerol synthetase (n-C16:0), EC 2.7.7.41
   CTP + 1,2-dihexadecanoyl-sn-glycerol 3-phosphate <-> PPi + CDP-1,2-dihexadecanoylglycerol  (cytosol)

57. Phosphatidylglycerol synthase (n-C16:0), EC 2.7.8.5
   Glycerol-3-phosphate + CDP-1,2-dihexadecanoylglycerol -> CMP + Phosphatidylglycerophosphate dihexadecanoyl  (cytosol)

58. CDP-diacylglycerol synthetase (n-C16:1), EC 2.7.7.41
   CTP + 1,2-dihexadec-9-enoyl-sn-glycerol 3-phosphate <-> PPi + CDP-1,2-dihexadec-9-enoylglycerol  (cytosol)

59. Phosphatidylglycerol synthase (n-C16:1), EC 2.7.8.5
   Glycerol-3-phosphate + CDP-1,2-dihexadec-9-enoylglycerol <-> CMP + Phosphatidylglycerophosphate dihexadec-9-enoyl  (cytosol)

60. CDP-diacylglycerol synthetase (n-C18:0), EC 2.7.7.41
   CTP + 1,2-dioctadecanoyl-sn-glycerol 3-phosphate <-> PPi + CDP-1,2-dioctadecanoylglycerol  (cytosol)

61. Phosphatidylglycerol synthase (n-C18:0), EC 2.7.8.5
   Glycerol-3-phosphate + CDP-1,2-dioctadecanoylglycerol <-> CMP + Phosphatidylglycerophosphate dioctadecanoyl  (cytosol)

62. CDP-diacylglycerol synthetase (n-C18:1), EC 2.7.7.41
   CTP + 1,2-dioctadec-11-enoyl-sn-glycerol 3-phosphate <-> PPi + CDP-1,2-dioctadec-11-enoylglycerol  (cytosol)

63. Phosphatidylglycerol synthase (n-C18:1), EC 2.7.8.5
   Glycerol-3-phosphate + CDP-1,2-dioctadec-11-enoylglycerol <-> CMP + Phosphatidylglycerophosphate dioctadec-11-enoyl  (cytosol)

64. ribonucleoside-triphosphate reductase (CTP) (flavodoxin)
   CTP + flavodoxin (reduced) <-> H2O + dCTP + flavodoxin (oxidized)  (cytosol)

65. flavodoxin reductase (NADPH), EC 1.18.1.2
   NADPH + H+ + flavodoxin (oxidized) <-> NADP + flavodoxin (reduced)  (cytosol)

66. ribonucleoside-triphosphate reductase (ATP) (flavodoxin)
   ATP + flavodoxin (reduced) <-> H2O + dATP + flavodoxin (oxidized)  (cytosol)

67. rxn90003, EC 2.7.2.3
   H+ + dATP + 3-Phosphoglycerate <-> dADP + 1,3-Bisphospho-D-glycerate  (cytosol)

68. rxn90002, EC 2.7.2.3
   H+ + 3-Phosphoglycerate + dGTP <-> 1,3-Bisphospho-D-glycerate + dGDP  (cytosol)

69. mevalonate kinase (ctp), EC 2.7.1.36
   CTP + Mevalonic acid -> CDP + 5-phosphomevalonate  (cytosol)

70. phosphopantothenate-cysteine ligase, EC 6.3.2.5
   CTP + L-Cysteine + 4-phosphopantothenate -> Phosphate + H+ + CDP + (R)-4'-Phosphopantothenoyl-L-cysteine  (cytosol)

71. isoheptadecanoyl-phosphatidate cytidylyltransferase, EC 2.7.7.41
   CTP + 1,2-diisoheptadecanoyl-sn-glycerol 3-phosphate <-> PPi + CDP-1,2-diisoheptadecanoylglycerol  (cytosol)

72. isoheptadecanoyl-CDPdiacylglycerol:sn-glycerol-3-phosphate 3-phosphatidyltransferase, EC 2.7.8.5
   Glycerol-3-phosphate + CDP-1,2-diisoheptadecanoylglycerol -> CMP + Diisoheptadecanoylphosphatidylglycerophosphate  (cytosol)

73. anteisoheptadecanoyl-phosphatidate cytidylyltransferase, EC 2.7.7.41
   CTP + 1,2-dianteisoheptadecanoyl-sn-glycerol 3-phosphate <-> PPi + CDP-1,2-dianteisoheptadecanoylglycerol  (cytosol)

74. anteisoheptadecanoyl-CDPdiacylglycerol:sn-glycerol-3-phosphate 3-phosphatidyltransferase, EC 2.7.8.5
   Glycerol-3-phosphate + CDP-1,2-dianteisoheptadecanoylglycerol -> CMP + Dianteisoheptadecanoylphosphatidylglycerophosphate  (cytosol)

75. isotetradecanoyl-phosphatidate cytidylyltransferase, EC 2.7.7.41
   CTP + 1,2-diisotetradecanoyl-sn-glycerol 3-phosphate <-> PPi + CDP-1,2-diisotetradecanoylglycerol  (cytosol)

76. isotetradecanoyl-CDPdiacylglycerol:sn-glycerol-3-phosphate 3-phosphatidyltransferase, EC 2.7.8.5
   Glycerol-3-phosphate + CDP-1,2-diisotetradecanoylglycerol -> CMP + Diisotetradecanoylphosphatidylglycerophosphate  (cytosol)

77. isopentadecanoyl-phosphatidate cytidylyltransferase, EC 2.7.7.41
   CTP + 1,2-diisopentadecanoyl-sn-glycerol 3-phosphate <-> PPi + CDP-1,2-diisopentadecanoylglycerol  (cytosol)

78. isopentadecanoyl-CDPdiacylglycerol:sn-glycerol-3-phosphate 3-phosphatidyltransferase, EC 2.7.8.5
   Glycerol-3-phosphate + CDP-1,2-diisopentadecanoylglycerol -> CMP + Diisopentadecanoylphosphatidylglycerophosphate  (cytosol)

79. anteisopentadecanoyl-phosphatidate cytidylyltransferase, EC 2.7.7.41
   CTP + 1,2-dianteisopentadecanoyl-sn-glycerol 3-phosphate <-> PPi + CDP-1,2-dianteisopentadecanoylglycerol  (cytosol)

80. anteisopentadecanoyl-CDPdiacylglycerol:sn-glycerol-3-phosphate 3-phosphatidyltransferase, EC 2.7.8.5
   Glycerol-3-phosphate + CDP-1,2-dianteisopentadecanoylglycerol -> CMP + Dianteisopentadecanoylphosphatidylglycerophosphate  (cytosol)

81. isohexadecanoyl-phosphatidate cytidylyltransferase, EC 2.7.7.41
   CTP + 1,2-diisohexadecanoyl-sn-glycerol 3-phosphate <-> PPi + CDP-1,2-diisohexadecanoylglycerol  (cytosol)

82. isohexadecanoyl-CDPdiacylglycerol:sn-glycerol-3-phosphate 3-phosphatidyltransferase, EC 2.7.8.5
   Glycerol-3-phosphate + CDP-1,2-diisohexadecanoylglycerol -> CMP + Diisohexadecanoylphosphatidylglycerophosphate  (cytosol)

83. D-Glucose-6-phosphate ketol-isomerase, EC 5.3.1.9
   D-glucose-6-phosphate <-> D-fructose-6-phosphate  (cytosol)

84. D-Mannose-6-phosphate ketol-isomerase, EC 5.3.1.8
   D-mannose-6-phosphate <-> D-fructose-6-phosphate  (cytosol)

85. trans-1,2-dihydrobenzene-1,2-diol:NADP+ oxidoreductase, EC 1.3.1.20
   NADP + trans-1,2-Dihydrobenzene-1,2-diol -> NADPH + H+ + Catechol  (cytosol)

86. Glycerophosphodiester glycerophosphohydrolase, EC 3.1.4.46
   H2O + Glycerophosphodiester -> Alcohol + Glycerol-3-phosphate  (cytosol)

87. G3POA_BS, EC 2.3.1.15
   Glycerol-3-phosphate + 0.1 Palmitoyl-CoA + 0.03 strcoa + 0.03 Myristoyl-CoA + 0.07 fa11coa + 0.17 fa12coa + 0.01 fa1coa + 0.2 fa3coa + 0.34 fa4coa + 0.05 fa6coa <-> CoA + 0.01 1ag3p_BS  (cytosol)

88. glycerol-3-phosphate O-acyltransferase, EC 2.3.1.15
   Glycerol-3-phosphate + 0.1 Palmitoyl-CoA + 0.03 strcoa + 0.03 Myristoyl-CoA + 0.07 Iso-C17:0 CoA + 0.17 Anteiso-C17:0 CoA + 0.01 Iso-C14:0 CoA + 0.2 Iso-C15:0 CoA + 0.34 Anteiso-C15:0 CoA + 0.05 Iso-C16:0 CoA <-> CoA + 0.01 1ag3p_BS  (cytosol)

89. glycerol-3-phosphate acyltransferase (C12:0), EC 2.3.1.15
   Glycerol-3-phosphate + Dodecanoyl-ACP -> ACP + 1-dodecanoyl-sn-glycerol 3-phosphate  (cytosol)

90. tetradecanoyl-ACP:[acyl-carrier-protein] transferase, EC 2.3.1.1
   CoA + Myristoyl-ACP <-> Myristoyl-CoA + ACP  (cytosol)

91. myristoyl-glycerol-3-phosphate O-acyltransferase, EC 2.3.1.15
   Glycerol-3-phosphate + Myristoyl-CoA -> CoA + 1-tetradecanoyl-sn-glycerol 3-phosphate  (cytosol)

92. 1-tetradecanoyl-sn-glycerol 3-phosphate O-acyltransferase (n-C14:0), EC 2.3.1.51
   Myristoyl-ACP + 1-tetradecanoyl-sn-glycerol 3-phosphate -> ACP + 1,2-ditetradecanoyl-sn-glycerol 3-phosphate  (cytosol)

93. 1-tetradec-7-enoyl-sn-glycerol 3-phosphate O-acyltransferase (n-C14:1), EC 2.3.1.51
   Tetradecenoyl-ACP + 1-tetradec-7-enoyl-sn-glycerol 3-phosphate <-> ACP + 1,2-ditetradec-7-enoyl-sn-glycerol 3-phosphate  (cytosol)

94. 1-octadec-7-enoyl-sn-glycerol 3-phosphate O-acyltransferase (n-C18:1), EC 2.3.1.51
   Octadecenoyl-ACP + 1-octadec-11-enoyl-sn-glycerol 3-phosphate <-> ACP + 1,2-dioctadec-11-enoyl-sn-glycerol 3-phosphate  (cytosol)

95. glycerol-3-phosphate acyltransferase (C14:1), EC 2.3.1.15
   Glycerol-3-phosphate + Tetradecenoyl-ACP <-> ACP + 1-tetradec-7-enoyl-sn-glycerol 3-phosphate  (cytosol)

96. glycerol-3-phosphate acyltransferase (C18:1), EC 2.3.1.15
   Glycerol-3-phosphate + Octadecenoyl-ACP <-> ACP + 1-octadec-11-enoyl-sn-glycerol 3-phosphate  (cytosol)

97. Lysophospholipase L1 (2-acylglycerophosphotidate, n-C18:1) (periplasm), EC 3.1.1.5
   H2O + 1-octadec-11-enoyl-sn-glycerol 3-phosphate -> H+ + Glycerol-3-phosphate + octadecenoate  (cytosol)

98. glycerol-3-phosphate acyltransferase (C14:0), EC 2.3.1.15
   Glycerol-3-phosphate + Myristoyl-ACP -> ACP + 1-tetradecanoyl-sn-glycerol 3-phosphate  (cytosol)

99. Lysophospholipase L1 (2-acylglycerophosphotidate, n-C14:0) (periplasm), EC 3.1.1.5
   H2O + 1-tetradecanoyl-sn-glycerol 3-phosphate -> H+ + Glycerol-3-phosphate + Myristic acid  (cytosol)

100. glycerol-3-phosphate acyltransferase (C16:0), EC 2.3.1.15
   Glycerol-3-phosphate + Palmitoyl-ACP -> ACP + 1-hexadecanoyl-sn-glycerol 3-phosphate  (cytosol)

101. 1-hexadecanoyl-sn-glycerol 3-phosphate O-acyltransferase (n-C16:0), EC 2.3.1.51
   Palmitoyl-ACP + 1-hexadecanoyl-sn-glycerol 3-phosphate -> ACP + 1,2-dihexadecanoyl-sn-glycerol 3-phosphate  (cytosol)

102. Lysophospholipase L1 (2-acylglycerophosphotidate, n-C16:0) (periplasm), EC 3.1.1.5
   H2O + 1-hexadecanoyl-sn-glycerol 3-phosphate -> H+ + Glycerol-3-phosphate + Palmitate  (cytosol)

103. glycerol-3-phosphate acyltransferase (C16:1), EC 2.3.1.15
   Glycerol-3-phosphate + Hexadecenoyl-ACP -> ACP + 1-hexadec-9-enoyl-sn-glycerol 3-phosphate  (cytosol)

104. 1-hexadec-7-enoyl-sn-glycerol 3-phosphate O-acyltransferase (n-C16:1), EC 2.3.1.51
   Hexadecenoyl-ACP + 1-hexadec-9-enoyl-sn-glycerol 3-phosphate -> ACP + 1,2-dihexadec-9-enoyl-sn-glycerol 3-phosphate  (cytosol)

105. Lysophospholipase L1 (2-acylglycerophosphotidate, n-C16:1) (periplasm), EC 3.1.1.5
   H2O + 1-hexadec-9-enoyl-sn-glycerol 3-phosphate -> H+ + Glycerol-3-phosphate + hexadecenoate  (cytosol)

106. glycerol-3-phosphate acyltransferase (C18:0), EC 2.3.1.15
   Glycerol-3-phosphate + Octadecanoyl-ACP -> ACP + 1-octadecanoyl-sn-glycerol 3-phosphate  (cytosol)

107. 1-octadecanoyl-sn-glycerol 3-phosphate O-acyltransferase (n-C18:0), EC 2.3.1.51
   Octadecanoyl-ACP + 1-octadecanoyl-sn-glycerol 3-phosphate -> ACP + 1,2-dioctadecanoyl-sn-glycerol 3-phosphate  (cytosol)

108. Lysophospholipase L1 (2-acylglycerophosphotidate, n-C18:0) (periplasm), EC 3.1.1.5
   H2O + 1-octadecanoyl-sn-glycerol 3-phosphate -> H+ + Glycerol-3-phosphate + ocdca  (cytosol)

109. palmitoyl-glycerol-3-phosphate O-acyltransferase, EC 2.3.1.15
   Glycerol-3-phosphate + Palmitoyl-CoA -> CoA + 1-hexadecanoyl-sn-glycerol 3-phosphate  (cytosol)

110. palmitoyl-1-acylglycerol-3-phosphate O-acyltransferase, EC 2.3.1.51
   Palmitoyl-CoA + 1-hexadecanoyl-sn-glycerol 3-phosphate -> CoA + 1,2-dihexadecanoyl-sn-glycerol 3-phosphate  (cytosol)

111. isoheptadecanoyl-glycerol-3-phosphate O-acyltransferase, EC 2.3.1.15
   Glycerol-3-phosphate + fa11coa -> CoA + 1-isoheptadecanoyl-sn-glycerol 3-phosphate  (cytosol)

112. isoheptadecanoyl-1-acylglycerol-3-phosphate O-acyltransferase, EC 2.3.1.51
   fa11coa + 1-isoheptadecanoyl-sn-glycerol 3-phosphate -> CoA + 1,2-diisoheptadecanoyl-sn-glycerol 3-phosphate  (cytosol)

113. anteisoheptadecanoyl-glycerol-3-phosphate O-acyltransferase, EC 2.3.1.15
   Glycerol-3-phosphate + fa12coa -> CoA + 1-anteisoheptadecanoyl-sn-glycerol 3-phosphate  (cytosol)

114. anteisoheptadecanoyl-1-acylglycerol-3-phosphate O-acyltransferase, EC 2.3.1.51
   fa12coa + 1-anteisoheptadecanoyl-sn-glycerol 3-phosphate -> CoA + 1,2-dianteisoheptadecanoyl-sn-glycerol 3-phosphate  (cytosol)

115. isotetradecanoyl-glycerol-3-phosphate O-acyltransferase, EC 2.3.1.15
   Glycerol-3-phosphate + fa1coa -> CoA + 1-isotetradecanoyl-sn-glycerol 3-phosphate  (cytosol)

116. isotetradecanoyl-1-acylglycerol-3-phosphate O-acyltransferase, EC 2.3.1.51
   fa1coa + 1-isotetradecanoyl-sn-glycerol 3-phosphate -> CoA + 1,2-diisotetradecanoyl-sn-glycerol 3-phosphate  (cytosol)

117. isopentadecanoyl-glycerol-3-phosphate O-acyltransferase, EC 2.3.1.15
   Glycerol-3-phosphate + fa3coa -> CoA + 1-isopentadecanoyl-sn-glycerol 3-phosphate  (cytosol)

118. isopentadecanoyl-1-acylglycerol-3-phosphate O-acyltransferase, EC 2.3.1.51
   fa3coa + 1-isopentadecanoyl-sn-glycerol 3-phosphate -> CoA + 1,2-diisopentadecanoyl-sn-glycerol 3-phosphate  (cytosol)

119. anteisopentadecanoyl-glycerol-3-phosphate O-acyltransferase, EC 2.3.1.15
   Glycerol-3-phosphate + fa4coa -> CoA + 1-anteisopentadecanoyl-sn-glycerol 3-phosphate  (cytosol)

120. anteisopentadecanoyl-1-acylglycerol-3-phosphate O-acyltransferase, EC 2.3.1.51
   fa4coa + 1-anteisopentadecanoyl-sn-glycerol 3-phosphate -> CoA + 1,2-dianteisopentadecanoyl-sn-glycerol 3-phosphate  (cytosol)

121. isohexadecanoyl-glycerol-3-phosphate O-acyltransferase, EC 2.3.1.15
   Glycerol-3-phosphate + fa6coa -> CoA + 1-isohexadecanoyl-sn-glycerol 3-phosphate  (cytosol)

122. isohexadecanoyl-1-acylglycerol-3-phosphate O-acyltransferase, EC 2.3.1.51
   fa6coa + 1-isohexadecanoyl-sn-glycerol 3-phosphate -> CoA + 1,2-diisohexadecanoyl-sn-glycerol 3-phosphate  (cytosol)

123. fatty-acid-CoA ligase (octadecanoate transport via vectoral Co-A coupling), EC 6.2.1.3
   ATP + CoA + H+ + ocdca -> PPi + AMP + strcoa  (cytosol)

124. stearoyl-1-acylglycerol-3-phosphate O-acyltransferase, EC 2.3.1.51
   strcoa + 1-octadecanoyl-sn-glycerol 3-phosphate -> CoA + 1,2-dioctadecanoyl-sn-glycerol 3-phosphate  (cytosol)

125. fatty-acid-CoA ligase (hexadecenoate transport via vectoral Co-A coupling), EC 6.2.1.3
   ATP + CoA + H+ + hexadecenoate -> PPi + AMP + Hexadecenoyl-CoA  (cytosol)

126. myristoyl-1-acylglycerol-3-phosphate O-acyltransferase, EC 2.3.1.51
   Myristoyl-CoA + 1-tetradecanoyl-sn-glycerol 3-phosphate -> CoA + 1,2-ditetradecanoyl-sn-glycerol 3-phosphate  (cytosol)

127. fatty-acid-CoA ligase (octadecenoate transport via vectoral Co-A coupling), EC 6.2.1.3
   ATP + CoA + H+ + octadecenoate -> PPi + AMP + Octadecenoyl-CoA  (cytosol)

128. Lysophospholipase L1 (2-acylglycerophosphotidate, n-C14:1) (periplasm), EC 3.1.1.5
   H2O + 1-tetradec-7-enoyl-sn-glycerol 3-phosphate -> H+ + Glycerol-3-phosphate + tetradecenoate  (cytosol)

129. fatty-acid-CoA ligase (tetradecenoate transport via vectoral Co-A coupling), EC 6.2.1.3
   ATP + CoA + H+ + tetradecenoate -> PPi + AMP + Tetradecenoyl-CoA  (cytosol)

130. 1-tetradecanoyl-sn-glycerol 3-phosphate O-acyltransferase (n-C12:0), EC 2.3.1.51
   Dodecanoyl-ACP + 1-dodecanoyl-sn-glycerol 3-phosphate -> ACP + 1,2-didodecanoyl-sn-glycerol 3-phosphate  (cytosol)

131. Lysophospholipase L1 (2-acylglycerophosphotidate, n-C12:0) (periplasm), EC 3.1.1.5
   H2O + 1-dodecanoyl-sn-glycerol 3-phosphate -> H+ + Glycerol-3-phosphate + ddca  (cytosol)

132. fatty-acid-CoA ligase (dodecanoate transport via vectoral Co-A coupling), EC 6.2.1.3
   ATP + CoA + H+ + ddca -> PPi + AMP + Lauroyl-CoA  (cytosol)

133. Dethiobiotin:sulfur sulfurtransferase, EC 2.8.1.6
   2 S + Dethiobiotin -> BIOT + H2S  (cytosol)

134. Biotin:apo-[acetyl-CoA:carbondioxide ligase (ADP-forming)] ligase, EC 6.3.4.15
   ATP + H+ + BIOT + Apo-[acetyl-CoA carboxylase] -> PPi + AMP + Holo-[acetyl-CoA carboxylase]  (cytosol)

135. sn-Glycero-3-phospho-1-inositol glycerophosphohydrolase, EC 3.1.4.44, 3.1.4.46
   H2O + sn-glycero-3-Phospho-1-inositol -> Glycerol-3-phosphate + L-Inositol  (cytosol)

136. 5-Methyltetrahyfrofolate:(acceptor) oxidoreductase, EC 1.5.1.20, 1.7.99.5
   5-10-Methylenetetrahydrofolate + FADH2 <-> FAD + 5-Methyltetrahydrofolate  (cytosol)

137. S-(5-deoxy-D-ribos-5-yl)-L-homocysteine homocysteine-lyase, EC 4.4.1.21
   H2O + S-Ribosylhomocysteine -> D-Ribose + Homocysteine  (cytosol)

138. N-D-ribosylpurine ribohydrolase, EC 3.2.2.1
   H2O + Nebularine <-> D-Ribose + Purine  (cytosol)

139. Purine nucleoside:orthophosphate ribosyltransferase, EC 2.4.2.1
   Phosphate + H+ + Nebularine <-> Purine + Ribose 1-phosphate  (cytosol)

140. citrate hydro-lyase, EC 4.2.1.3
   Citrate <-> Isocitrate  (cytosol)

141. Lactose 6-phosphate galactohydrolase, EC 3.2.1.23
   H2O + Lactose-6-phosphate -> Phosphate + H+ + LACT  (cytosol)

142. Lactose galactohydrolase, EC 3.2.1.108, 3.2.1.23
   H2O + LACT -> D-Glucose + Galactose  (cytosol)

143. Amylomaltase (maltohexaose), EC 2.4.1.25
   Maltose + Maltohexaose <-> D-Glucose + Maltoheptaose  (cytosol)

144. Glucokinase, EC 2.7.1.2
   ATP + D-Glucose -> ADP + beta-D-Glucose 6-phosphate  (cytosol)

145. beta-glucosidase (methyl-alpha-D-glucoside), EC 3.2.1.21
   H2O + alpha-Methyl-D-glucoside <-> D-Glucose + Methanol  (cytosol)

146. beta-glucosidase, EC 3.2.1.21
   H2O + beta-Methylglucoside <-> D-Glucose + Methanol  (cytosol)

147. Protein-L-glutamate-O4-methyl-ester acylhydrolase, EC 3.1.1.61
   H2O + Protein glutamate methyl ester <-> H+ + Methanol + Protein glutamate  (cytosol)

148. S-Adenosyl-L-methionine:protein-L-glutamate O-methyltransferase, EC 2.1.1.80
   S-Adenosyl-L-methionine + Protein glutamate -> S-Adenosyl-homocysteine + Protein glutamate methyl ester  (cytosol)

149. S-Adenosyl-L-methionine:uroporphyrin-III C-methyltransferase, EC 2.1.1.107
   2 S-Adenosyl-L-methionine + 2 H+ + Uroporphyrin III <-> 2 S-Adenosyl-homocysteine + Sirohydrochlorin  (cytosol)

150. S-adenosyl-L-methionine:cobalt-factor-II C20-methyltransferase, EC 2.1.1.151
   S-Adenosyl-L-methionine + Cobalt-precorrin 2 <-> S-Adenosyl-homocysteine + H+ + Cobalt-precorrin 3  (cytosol)

151. uroporphyrinogen methyltransferase, EC 2.1.1.107
   2 S-Adenosyl-L-methionine + UroporphyrinogenIII <-> 2 S-Adenosyl-homocysteine + 4 H+ + Sirohydrochlorin  (cytosol)

152. sirohydrochlorin ferrochelatase
   Fe2+ + Sirohydrochlorin <-> 2 H+ + Siroheme  (cytosol)

153. aldose-1-epimerase, EC 5.1.3.3
   beta D-Galactose <-> Galactose  (cytosol)

154. butanoate:NAD+ delta2-oxidoreductase, EC 1.3.1.31
   NADH + H+ + 2-Butenoate -> NAD + Butyrate  (cytosol)

155. Isomaltose 6-alpha-D-glucanohydrolase, EC 3.2.1.10
   H2O + Brachiose -> 2 D-Glucose  (cytosol)

156. Pyrimidine-5'-nucleotide phosphoribo(deoxyribo)hydrolase, EC 3.2.2.10
   H2O + Pyrimidine 5'-nucleotide -> 3 H+ + ribose-5-phosphate + Pyrimidine  (cytosol)

157. ATP:streptomycin 3''-adenylyltransferase, EC 2.7.7.47
   ATP + Streptomycin -> PPi + 3''-Adenylylstreptomycin  (cytosol)

158. Shikimate:NADP+ 5-oxidoreductase, EC 1.1.1.25
   NADPH + H+ + 5-Dehydroshikimate -> NADP + Shikimate  (cytosol)

159. 2-Acyl-sn-glycero-3-phosphocholine acylhydrolase, EC 3.1.1.5
   H2O + 3-Lysolecithin -> Carboxylic acid + H+ + Glycerophosphocholine  (cytosol)

160. dTDPglucose 4-epimerase, EC 5.1.3.2
   dTDPglucose <-> dTDP-galactose  (cytosol)

161. 2-Acetolactate methylmutase, EC 5.4.99.3, 1.1.1.86
   2-Oxo-3-hydroxyisovalerate -> ALCTT  (cytosol)

162. (2R,3S)-2,3-dimethylmalate hydro-lyase (dimethylmaleate-forming), EC 4.2.1.85
   (2R,3S)-2,3-Dimethylmalate <-> H2O + Dimethylmaleic acid  (cytosol)

163. N,N-dimethylaniline,NADPH:oxygen oxidoreductase(N-oxide-forming), EC 1.14.13.8
   NADPH + O2 + H+ + N,N-Dimethylaniline -> H2O + NADP + N,N-Dimethylaniline N-oxide  (cytosol)

164. Galactosylglycerol galactohydrolase, EC 3.2.1.23
   H2O + Galactosylglycerol -> Glycerol + Galactose  (cytosol)

165. Digalactosylceramide galactohydrolase, EC 3.2.1.22
   H2O + Digalactosylceramide -> Galactose + Cerebroside  (cytosol)

166. N-Acetylmuramoyl-Ala amidohydrolase, EC 3.5.1.28
   H2O + N-Acetylmuramoyl-Ala <-> L-Alanine + N-Acetyl-D-muramoate  (cytosol)

167. N-Acetylmuramoyl-Ala amidohydrolase, EC 3.5.1.28
   H2O + N-Acetylmuramoyl-Ala <-> L-Alanine + N-Acetylmuramate  (cytosol)

168. Trihexosylceramide N-acetylhexosaminohydrolase, EC 3.2.1.52
   H2O + Globoside -> N-Acetyl-D-chondrosamine + Trihexosylceramide  (cytosol)

169. (S)-4-Amino-5-oxopentanoate:NADP+ 5-oxidoreductase, EC 1.2.1.41
   NADP + Phosphate + L-Glutamate1-semialdehyde <-> NADPH + L-Glutamyl 1-phosphate  (cytosol)

170. Glycodeoxycholate amidohydrolase, EC 3.5.1.24
   H2O + Glycodeoxycholate <-> Glycine + Deoxycholate  (cytosol)

171. thiazole phosphate synthesis (xylulose 5-phosphate), yeast-specific
   Glycine + H+ + L-Cysteine + D-Xylulose5-phosphate + O-Acetyl-L-homoserine -> 3 H2O + CO2 + NH3 + Pyruvate + Acetate + GABA + 4-Methyl-5--2-phosphoethyl-thiazole  (cytosol)

172. Taurodeoxycholate amidohydrolase, EC 3.5.1.24
   H2O + Taurodeoxycholate <-> Taurine + Deoxycholate  (cytosol)

173. 1-(1-Alkenyl)-sn-glycero-3-phosphocholine acylhydrolase, EC 3.1.1.5
   H2O + 1-Alkenylglycerophosphocholine -> H+ + Glycerophosphocholine + Alkenate  (cytosol)

174. 1-methyl-4-phenyl-1,2,3,6-tetrahydropyridine,NADPH:oxygen, EC 1.14.13.8
   O2 + Methane + MPTP -> Methanol + 1-Methyl-4-phenyl-1,2,3,6-tetrahydropyridine N-oxide  (cytosol)